Pathway: Th17 cell differentiation - Desmodus rotundus (common vampire bat)
KEGG pathway dro04659
Organism: Desmodus rotundus (common vampire bat) (Eukaryotes > Animals > Mammals > Chiroptera)
Derived from the reference map by orthology, which does not show that the pathway is active here.
Class: Organismal Systems > Immune system

Interactions and regulation (reference wiring, genes placed by orthology):
* Key: -> activation, -| inhibition, => induced expression, =| repressed expression, --- binding, -+- dissociation, ..> indirect effect, -/- lost interaction, ... state change.
* IL1B -> IL1R1/IL1RAP
* IL1R1/IL1RAP -> MAPK14 group (MAPK14, MAPK13, MAPK12, MAPK11); MTOR (indirect effect)
* MTOR => IRF4; RORC; RORA (indirect effect)
* MAPK14 group => IRF4; RORC; RORA (indirect effect)
* TGFB1 -> TGFBR1/TGFBR2
* TGFBR1/TGFBR2 -> SMAD2/SMAD4
* SMAD2/SMAD4 => RORC; RORA; IL23R/IL12RB1
* IL21 -> the complex of JAK1/JAK3 + IL21R/IL2RG
* IL6 -> the complex of JAK1/JAK2 + IL6R/IL6ST
* IL23A -> the complex of JAK2 + TYK2 + IL23R/IL12RB1
* IL21R/IL2RG -> STAT3
* STAT3 => RORC; RORA; HIF1A; IL23R/IL12RB1; IL17A; IL17F; IL21; IL22
* IL6R/IL6ST -> STAT3
* IL23R/IL12RB1 -> STAT3
* CD4 --- LCK
* LCK -> ZAP70
* ZAP70 -> LAT
* LAT -> PLCG1
* LAT -> MAPK1/MAPK3; MAPK14 group; MAPK9/MAPK8/MAPK10 (indirect effect)
* PLCG1 -> D-myo-Inositol 1,4,5-trisphosphate; Diacylglycerol
* Diacylglycerol -> PRKCQ
* MAPK14 group -> JUN (phosphorylation)
* MAPK1/MAPK3 -> FOS (phosphorylation)
* MAPK9/MAPK8/MAPK10 -> JUN (phosphorylation)
* Calcium cation -> PPP3CC group (PPP3CC, PPP3CB, PPP3CA, PPP3R1, PPP3R2)
* PPP3CC group -> NFATC2/NFATC1/NFATC3 (dephosphorylation)
* NFATC2/NFATC1/NFATC3 => IL17A; IL17F; IL21; IL22
* the complex of HSP90AB1/HSP90AA1 + AHR -> IL17A; IL17F; IL21; IL22 (indirect effect)
* the complex of RORC + RORA => IL17A; IL17F; IL21; IL22
* the complex of CD3E + CD3G + CD3D + CD247 --- ZAP70
* CHUK/IKBKB/IKBKG phosphorylates NFKBIB/NFKBIA/NFKBIE
* IL4 -> the complex of JAK1/JAK3 + IL4R/IL2RG/112304724 [IL4R]
* IL4R/IL2RG/112304724 [IL4R] -> STAT6
* STAT6 => GATA3
* GATA3 =| RORC
* IL27/EBI3 -> the complex of IL27RA + JAK1/JAK2 + TYK2
* IFNG -> the complex of JAK1/JAK2 + IFNGR1/IFNGR2
* IL27RA -> STAT1
* STAT1 => TBX21
* IFNGR1/IFNGR2 -> STAT1
* TBX21 -| RUNX1
* RUNX1 => RORC
* SMAD2/SMAD4 => FOXP3
* IL2 -> the complex of JAK1/JAK3 + IL2RA/IL2RB/IL2RG
* Retinoate -> the complex of RARA + RXRA/RXRB/RXRG (indirect effect)
* the complex of RARA + RXRA/RXRB/RXRG => FOXP3
* IL2RA/IL2RB/IL2RG -> STAT5B/112298561 [STAT5A]
* STAT5B/112298561 [STAT5A] => FOXP3
* FOXP3 --- RUNX1
* FOXP3 -| RORC
* RORC => IL17A; IL17F; IL21; IL22

Genes:
* PLCG1 (112303845): 1-phosphatidylinositol 4,5-bisphosphate phosphodiesterase gamma-1 isoform X1 [K01116; EC 3.1.4.11]
* NFKB1 (112317867): nuclear factor NF-kappa-B p105 subunit isoform X1 [K02580]
* NFKBIB (112320245): NF-kappa-B inhibitor beta [K02581]
* HSP90AB1 (112302203): LOW QUALITY PROTEIN: heat shock protein HSP 90-beta [K04079]
* HSP90AA1 (112311492): heat shock protein HSP 90-alpha [K04079]
* PPP3CC (112305248): serine/threonine-protein phosphatase 2B catalytic subunit gamma isoform isoform X1 [K04348; EC 3.1.3.16]
* PPP3CB (112305449): serine/threonine-protein phosphatase 2B catalytic subunit beta isoform isoform X1 [K04348; EC 3.1.3.16]
* PPP3CA (112317863): serine/threonine-protein phosphatase 2B catalytic subunit alpha isoform [K04348; EC 3.1.3.16]
* MAPK1 (112301746): mitogen-activated protein kinase 1 [K04371; EC 2.7.11.24]
* MAPK3 (112304801): mitogen-activated protein kinase 3 [K04371; EC 2.7.11.24]
* FOS (112311412): proto-oncogene c-Fos [K04379]
* IL1R1 (112315147): interleukin-1 receptor type 1 [K04386]
* TGFBR2 (112309970): TGF-beta receptor type-2 [K04388; EC 2.7.11.30]
* MAPK9 (112296379): mitogen-activated protein kinase 9 isoform X1 [K04440; EC 2.7.11.24]
* MAPK8 (112305558): mitogen-activated protein kinase 8 isoform X1 [K04440; EC 2.7.11.24]
* MAPK10 (112317841): mitogen-activated protein kinase 10 isoform X1 [K04440; EC 2.7.11.24]
* MAPK14 (112302047): mitogen-activated protein kinase 14 isoform X1 [K04441; EC 2.7.11.24]
* MAPK13 (112302140): mitogen-activated protein kinase 13 [K04441; EC 2.7.11.24]
* MAPK12 (112321896): mitogen-activated protein kinase 12 [K04441; EC 2.7.11.24]
* MAPK11 (112322057): mitogen-activated protein kinase 11-like [K04441; EC 2.7.11.24]
* NFATC1 (112322654): nuclear factor of activated T-cells, cytoplasmic 1 [K04446]
* JAK2 (112299737): tyrosine-protein kinase JAK2 [K04447; EC 2.7.10.2]
* JUN (112314642): LOW QUALITY PROTEIN: transcription factor AP-1 [K04448]
* CHUK (112300474): LOW QUALITY PROTEIN: inhibitor of nuclear factor kappa-B kinase subunit alpha [K04467; EC 2.7.11.10]
* SMAD2 (112322688): mothers against decapentaplegic homolog 2 isoform X1 [K04500]
* SMAD4 (112322994): mothers against decapentaplegic homolog 4 [K04501]
* IL1B (112302944): interleukin-1 beta [K04519]
* TGFBR1 (112304528): TGF-beta receptor type-1 [K04674; EC 2.7.11.30]
* IFNG (112319176): interferon gamma [K04687]
* STAT3 (112298562): signal transducer and activator of transcription 3 isoform X1 [K04692]
* IL1RAP (112301004): interleukin-1 receptor accessory protein [K04723]
* NFKBIA (112296519): NF-kappa-B inhibitor alpha [K04734]
* RELA (112317202): transcription factor p65 [K04735]
* IL6R (112315493): interleukin-6 receptor subunit alpha [K05055]
* IL6ST (112315251): interleukin-6 receptor subunit beta [K05060]
* IL12RB1 (112305028): interleukin-12 receptor subunit beta-1 [K05063]
* IL23R (112309383): interleukin 23 receptor [K05065]
* IL2RA (112321040): LOW QUALITY PROTEIN: interleukin-2 receptor subunit alpha [K05068]
* IL2RB (112321925): interleukin-2 receptor subunit beta [K05069]
* IL2RG (112300079): cytokine receptor common subunit gamma [K05070]
* 112304724: interleukin-4 receptor subunit alpha-like [K05071]
* IL4R (112304842): interleukin-4 receptor subunit alpha [K05071]
* IL21R (112304897): interleukin-21 receptor [K05075]
* IFNGR1 (112297082): interferon gamma receptor 1 [K05132]
* IFNGR2 (112308734): interferon gamma receptor 2 [K05133]
* IL6 (112306851): interleukin-6 [K05405]
* IL23A (112318951): interleukin 23 subunit alpha [K05426]
* IL2 (112312503): interleukin-2 [K05429]
* IL4 (112318159): interleukin-4 [K05430]
* IL21 (112312207): interleukin 21 [K05434]
* IL22 (112319158): interleukin 22 [K05445]
* IL17A (112302173): interleukin-17A [K05489]
* IL17F (112302398): interleukin 17F [K05494]
* LCK (112299317): tyrosine-protein kinase Lck isoform X1 [K05856; EC 2.7.10.2]
* NFKBIE (112302226): NF-kappa-B inhibitor epsilon [K05872]
* PPP3R1 (112297858): calcineurin subunit B type 1 [K06268]
* PPP3R2 (112304508): calcineurin subunit B type 2 [K06268]
* CD3D (112314228): T-cell surface glycoprotein CD3 delta chain [K06450]
* CD3E (112314382): LOW QUALITY PROTEIN: T-cell surface glycoprotein CD3 epsilon chain [K06451]
* CD3G (112314387): T-cell surface glycoprotein CD3 gamma chain [K06452]
* CD247 (112321742): T-cell surface glycoprotein CD3 zeta chain [K06453]
* CD4 (112322003): T-cell surface glycoprotein CD4 [K06454]
* 112302159: DLA class II histocompatibility antigen, DR-1 beta chain-like [K06752]
* 112302160: SLA class II histocompatibility antigen, DQ haplotype D alpha chain-like [K06752]
* 112302240: HLA class II histocompatibility antigen, DM beta chain isoform X1 [K06752]
* 112302328: HLA class II histocompatibility antigen, DR alpha chain [K06752]
* 112302354: HLA class II histocompatibility antigen, DM alpha chain [K06752]
* MTOR (112299108): serine/threonine-protein kinase mTOR isoform X1 [K07203; EC 2.7.11.1]
* IKBKB (112321547): inhibitor of nuclear factor kappa-B kinase subunit beta isoform X1 [K07209; EC 2.7.11.10]
* IKBKG (112296261): NF-kappa-B essential modulator isoform X1 [K07210]
* ZAP70 (112315209): tyrosine-protein kinase ZAP-70 isoform X1 [K07360; EC 2.7.10.2]
* LAT (112304844): LOW QUALITY PROTEIN: linker for activation of T-cells family member 1 [K07362]
* HIF1A (112311145): hypoxia-inducible factor 1-alpha [K08268]
* RUNX1 (112305670): runt-related transcription factor 1 [K08367]
* RXRA (112306469): retinoic acid receptor RXR-alpha [K08524]
* RXRB (112302171): retinoic acid receptor RXR-beta [K08525]
* RXRG (112322188): retinoic acid receptor RXR-gamma [K08526]
* RARA (112316405): retinoic acid receptor alpha [K08527]
* RORA (112311206): RAR-related orphan receptor alpha [K08532]
* RORC (112318335): RAR-related orphan receptor gamma [K08534]
* AHR (112319868): aryl hydrocarbon receptor [K09093]
* IRF4 (112297642): interferon regulatory factor 4 [K09445]
* FOXP3 (112322442): forkhead box P3 [K10163]
* TBX21 (112316477): T-box protein 21 [K10166]
* JAK1 (112309187): tyrosine-protein kinase JAK1 [K11217; EC 2.7.10.2]
* JAK3 (112305180): tyrosine-protein kinase JAK3 [K11218; EC 2.7.10.2]
* TYK2 (112301524): non-receptor tyrosine-protein kinase TYK2 isoform X1 [K11219; EC 2.7.10.2]
* STAT1 (112307780): signal transducer and activator of transcription 1-alpha/beta isoform X1 [K11220]
* 112298561: signal transducer and activator of transcription 5A [K11223]
* STAT5B (112298560): signal transducer and activator of transcription 5B [K11224]
* STAT6 (112319070): signal transducer and activator of transcription 6 [K11225]
* TGFB1 (112320009): transforming growth factor beta-1 [K13375]
* NFATC2 (112303992): nuclear factor of activated T-cells, cytoplasmic 2 [K17332]
* NFATC3 (112300806): nuclear factor of activated T-cells, cytoplasmic 3 isoform X1 [K17333]
* GATA3 (112322761): GATA-binding protein 3 [K17895]
* PRKCQ (112320743): protein kinase C theta type isoform X1 [K18052; EC 2.7.11.13]
* IL27RA (112301441): interleukin 27 receptor alpha [K19598]
* IL27 (112304741): interleukin 27 subunit alpha [K22629]
* EBI3 (112312215): interleukin 27 subunit beta [K24476]
